Pathway: Glycerophospholipid metabolism - Drosophila pseudoobscura
KEGG pathway dpo00564
Organism: Drosophila pseudoobscura (Eukaryotes > Animals > Insects > Diptera)
The steps and any description are KEGG's general ones. This genome's genes are matched to them by orthology.
Class: Metabolism > Lipid metabolism

## Reactions
Phosphatidate => 1,2-Diacyl-sn-glycerol. Phosphatidate + H2O <=> 1,2-Diacyl-sn-glycerol + Orthophosphate (R02239, EC 3.1.3.4). Catalysed by phospholipid phosphatase: wun (4804520), 4812249, 4812264, 4812480, 4812580, laza (4812629), wun2 (6898511); phosphatidate phosphatase LPIN: Lpin (4804337); diacylglycerol diphosphate phosphatase / phosphatidate phosphatase: 4802427.
1,2-Diacyl-sn-glycerol => Phosphatidate. ATP + 1,2-Diacyl-sn-glycerol <=> ADP + Phosphatidate (R02240, EC 2.7.1.107). Catalysed by diacylglycerol kinase (ATP): 4801746, Dgk (4805011), Dgkepsilon (4805461), 6897879, rdgA (6901607).
sn-Glycerol 3-phosphate <=> Glycerone phosphate. sn-Glycerol 3-phosphate + NAD+ <=> Glycerone phosphate + NADH + H+ (R00842, EC 1.1.1.8). Catalysed by glycerol-3-phosphate dehydrogenase (NAD+): Gpdh2 (4803724), Gpdh1 (6903339).
Glycerone phosphate => Acylglycerone phosphate. Acyl-CoA + Glycerone phosphate <=> CoA + Acylglycerone phosphate (R01013, EC 2.3.1.42). Catalysed by glyceronephosphate O-acyltransferase: Gnpat (4802414).
1-Acyl-sn-glycerol 3-phosphate => Phosphatidate. Phosphatidate + CoA <=> 1-Acyl-sn-glycerol 3-phosphate + Acyl-CoA (R02241, EC 2.3.1.51). Catalysed by lysophosphatidate acyltransferase: Agpat1 (4815155); lysophospholipid acyltransferase 1/2: oys (4804082); lysophosphatidic acid acyltransferase / lysophosphatidylinositol acyltransferase: Agpat4 (4812416).
sn-Glycerol 3-phosphate <=> Glycerone phosphate. sn-Glycerol 3-phosphate + FAD <=> Glycerone phosphate + FADH2 (R00848, EC 1.1.5.3). Catalysed by glycerol-3-phosphate dehydrogenase: Gpo2 (4804911), Gpo1 (4805720), Gpo3 (4818127).
sn-Glycerol 3-phosphate => 1-Acyl-sn-glycerol 3-phosphate. sn-Glycerol 3-phosphate + Acyl-CoA <=> 1-Acyl-sn-glycerol 3-phosphate + CoA (R00851, EC 2.3.1.15). Catalysed by glycerol-3-phosphate O-acyltransferase 1/2: mino (4801106); glycerol-3-phosphate O-acyltransferase 3/4: Gpat4 (4804315), 4815349.
Phosphatidylethanolamine => Ethanolamine phosphate + 1,2-Diacyl-sn-glycerol. Phosphatidylethanolamine + H2O <=> 1,2-Diacyl-sn-glycerol + Ethanolamine phosphate (R02052, EC 3.1.4.62). Catalysed by ceramide phosphoethanolamine synthase / phosphatidylethanolamine phospholipase C: SMSr (4813835).
1-Acyl-sn-glycero-3-phosphoethanolamine => Phosphatidylethanolamine. Phosphatidylethanolamine + CoA <=> 1-Acyl-sn-glycero-3-phosphoethanolamine + Acyl-CoA (R04480, EC 2.3.1.23). Catalysed by lysophospholipid acyltransferase 1/2: oys.
1-Acylglycerophosphoinositol => 1-Phosphatidyl-D-myo-inositol. Acyl-CoA + 1-Acylglycerophosphoinositol <=> CoA + 1-Phosphatidyl-D-myo-inositol (R09034, EC 2.3.1.-). Catalysed by lysophosphatidic acid acyltransferase / lysophosphatidylinositol acyltransferase: Agpat4.
1-Acyl-sn-glycero-3-phosphoserine => Phosphatidylserine. Acyl-CoA + 1-Acyl-sn-glycero-3-phosphoserine <=> CoA + Phosphatidylserine (R09035, EC 2.3.1.-). Catalysed by lysophospholipid acyltransferase 1/2: oys.

## Compounds on the reference map, across all species
Acyl-CoA; L-Serine; Acetaldehyde; sn-Glycerol 3-phosphate; Glycerone phosphate; Choline; Phosphatidylcholine; Ethanolamine; CDP-diacylglycerol; CDP-choline; Phosphatidylglycerol; Ethanolamine phosphate; Phosphatidylethanolamine; Phosphatidate; CDP-glycerol; CDP-ethanolamine; Choline phosphate; sn-Glycerol 1-phosphate; 1,2-Diacyl-sn-glycerol; sn-Glycero-3-phosphocholine; 1-Acyl-sn-glycerol 3-phosphate; 1-Phosphatidyl-D-myo-inositol; N-Methylethanolamine phosphate; sn-Glycero-3-phosphoethanolamine; Phosphatidyl-N-methylethanolamine; Acetylcholine; Phosphatidylserine; Acylglycerone phosphate; 1-Acylglycerophosphoinositol; L-Serine-phosphoethanolamine; Phosphatidylglycerophosphate; 2-Acyl-sn-glycerol 3-phosphate; 1-Acyl-sn-glycero-3-phosphocholine; 2-Acyl-sn-glycero-3-phosphocholine; Phosphatidyl-N-dimethylethanolamine; 1-Acyl-sn-glycero-3-phosphoethanolamine; 3-(O-Geranylgeranyl)-sn-glycerol 1-phosphate; 2,3-Bis-(O-geranylgeranyl)-sn-glycerol 1-phosphate; 2-Acyl-sn-glycero-3-phosphoethanolamine; 2-Acyl-sn-glycero-3-phosphoserine; Aminoacyl-phosphatidylglycerol; Cardiolipin; Triethanolamine; Diethanolamine; Phosphodimethylethanolamine; CDP-2,3-bis-(O-geranylgeranyl)-sn-glycerol; 1-Acyl-sn-glycero-3-phosphoserine; 1-Acyl-sn-glycero-3-phosphoglycerol; Monolysocardiolipin; Diacylglycerylhomoserine; Diacylglyceryl-N,N,N-trimethylhomoserine; 2,3-Bis-(O-geranylgeranyl)-sn-glycero-1-phospho-L-serine; 2,3-Bis-(O-phytanyl)-sn-glycerol 1-phosphate; Heptaprenylglyceryl phosphate; Heptaprenylglycerol; Diacetylheptaprenylglycerol

## Modules complete in this genome
Phosphatidylethanolamine (PE) biosynthesis, ethanolamine => PE (M00092)

## Related pathways
Glycolysis / Gluconeogenesis; Glycine, serine and threonine metabolism; Glycerolipid metabolism; Inositol phosphate metabolism; Glycosylphosphatidylinositol (GPI)-anchor biosynthesis; Ether lipid metabolism; Pyruvate metabolism
